Fatty acid synthesis in Phascolarctobacterium faecium DSM 14760
Subsystem of AGORA2 Phascolarctobacterium faecium DSM 14760, a genome-scale metabolic model of Phascolarctobacterium faecium DSM 14760, version 2.01. It holds 111 reactions and 9 genes.
Reactions are grouped by the subsystem they have in other AGORA2 strains.

1. 10-methyl-undecanoyl-ACPmalonyl-[acyl-carrier-protein] C-acyltransferase (decarboxylating), EC 2.3.1.41
   10-methyl-undecanoyl-ACP + proton + Malonyl-[acyl-carrier protein] => 12-methyl-3-oxo-tridecanoyl-ACP + acyl carrier protein + Carbon dioxide  (cytoplasm)
   Genes: (C8D73_RS01070 or C8D73_RS02405) and C8D73_RS02380

2. 12-methyl-3-oxo-tridecanoyl-ACPNADP+ oxidoreductase, EC 1.1.1.100
   12-methyl-3-oxo-tridecanoyl-ACP + proton + Nicotinamide adenine dinucleotide phosphate - reduced <=> 12-methyl-3-hydroxy-tridecanoyl-ACP + Nicotinamide adenine dinucleotide phosphate  (cytoplasm)
   Genes: C8D73_RS02395 or C8D73_RS00080 or C8D73_RS08630

3. 12-methyl-tridecanoyl-ACPmalonyl-[acyl-carrier-protein] C-acyltransferase (decarboxylating), EC 2.3.1.41
   12-methyl-tridecanoyl-ACP + proton + Malonyl-[acyl-carrier protein] => 14-methyl-3-oxo-pentadecanoyl-ACP + acyl carrier protein + Carbon dioxide  (cytoplasm)
   Genes: C8D73_RS02380 and (C8D73_RS01070 or C8D73_RS02405)

4. 14-methyl-3-oxo-pentadecanoyl-ACPNADP+ oxidoreductase, EC 1.1.1.100
   14-methyl-3-oxo-pentadecanoyl-ACP + proton + Nicotinamide adenine dinucleotide phosphate - reduced <=> 14-methyl-3-hydroxy-pentadecanoyl-ACP + Nicotinamide adenine dinucleotide phosphate  (cytoplasm)
   Genes: C8D73_RS02395 or C8D73_RS08630 or C8D73_RS00080

5. 2-methylpropionyl-ACPmalonyl-[acyl-carrier-protein] C-acyltransferase (decarboxylating), EC 2.3.1.41
   2-methylpropionyl-ACP,isobutyryl-ACP + proton + Malonyl-[acyl-carrier protein] => 4-methyl-3-oxo-pentanoyl-ACP + acyl carrier protein + Carbon dioxide  (cytoplasm)
   Genes: C8D73_RS02380 and (C8D73_RS01070 or C8D73_RS02405)

6. 4-methyl-3-oxo-pentanoyl-ACPNADP+ oxidoreductase, EC 1.1.1.100
   4-methyl-3-oxo-pentanoyl-ACP + proton + Nicotinamide adenine dinucleotide phosphate - reduced <=> 4-methyl-3-hydroxy-pentanoyl-ACP + Nicotinamide adenine dinucleotide phosphate  (cytoplasm)
   Genes: C8D73_RS00080 or C8D73_RS08630 or C8D73_RS02395

7. 3-methylbutanoyl-ACPmalonyl-[acyl-carrier-protein] C-acyltransferase (decarboxylating), EC 2.3.1.41
   3-methylbutanoyl-ACP,isovaleryl-ACP + proton + Malonyl-[acyl-carrier protein] => 5-methyl-3-oxo-hexanoyl-ACP + acyl carrier protein + Carbon dioxide  (cytoplasm)
   Genes: C8D73_RS02380 and (C8D73_RS01070 or C8D73_RS02405)

8. 5-methyl-3-oxo-hexanoyl-ACPNADP+ oxidoreductase, EC 1.1.1.100
   5-methyl-3-oxo-hexanoyl-ACP + proton + Nicotinamide adenine dinucleotide phosphate - reduced <=> 5-methyl-3-hydroxy-hexanoyl-ACP + Nicotinamide adenine dinucleotide phosphate  (cytoplasm)
   Genes: C8D73_RS02395 or C8D73_RS00080 or C8D73_RS08630

9. 5-methyl-3-hydroxy-hexanoyl-ACP hydro-lyase, EC 4.2.1.59
   5-methyl-3-hydroxy-hexanoyl-ACP => 5-methyl-trans-hex-2-enoyl-ACP + Water  (cytoplasm)

10. 5mthex2eACP[c][e]:nad[c]P+ oxidoreductase (A-specific), EC 1.3.1.10
   5-methyl-trans-hex-2-enoyl-ACP + proton + Nicotinamide adenine dinucleotide phosphate - reduced => 5-methyl-hexanoyl-ACP + Nicotinamide adenine dinucleotide phosphate  (cytoplasm)

11. 5-methyl-hexanoyl-ACPmalonyl-[acyl-carrier-protein] C-acyltransferase (decarboxylating), EC 2.3.1.41
   5-methyl-hexanoyl-ACP + proton + Malonyl-[acyl-carrier protein] => 7-methyl-3-oxo-octanoyl-ACP + acyl carrier protein + Carbon dioxide  (cytoplasm)
   Genes: (C8D73_RS01070 or C8D73_RS02405) and C8D73_RS02380

12. 7-methyl-3-oxo-octanoyl-ACPNADP+ oxidoreductase, EC 1.1.1.100
   7-methyl-3-oxo-octanoyl-ACP + proton + Nicotinamide adenine dinucleotide phosphate - reduced <=> 7-methyl-3-hydroxy-octanoyl-ACP + Nicotinamide adenine dinucleotide phosphate  (cytoplasm)
   Genes: C8D73_RS00080 or C8D73_RS08630 or C8D73_RS02395

13. 7-methyl-3-hydroxy-octanoyl-ACP hydro-lyase, EC 4.2.1.59
   7-methyl-3-hydroxy-octanoyl-ACP => 7-methyl-trans-oct-2-enoyl-ACP + Water  (cytoplasm)

14. 7mtoct2eACP[c][e]:nad[c]P+ oxidoreductase (A-specific), EC 1.3.1.10
   7-methyl-trans-oct-2-enoyl-ACP + proton + Nicotinamide adenine dinucleotide phosphate - reduced => 7-methyl-octanoyl-ACP + Nicotinamide adenine dinucleotide phosphate  (cytoplasm)

15. 7-methyl-octanoyl-ACPmalonyl-[acyl-carrier-protein] C-acyltransferase (decarboxylating), EC 2.3.1.41
   7-methyl-octanoyl-ACP + proton + Malonyl-[acyl-carrier protein] => 9-methyl-3-oxo-decanoyl-ACP + acyl carrier protein + Carbon dioxide  (cytoplasm)
   Genes: (C8D73_RS01070 or C8D73_RS02405) and C8D73_RS02380

16. 9-methyl-3-oxo-decanoyl-ACPNADP+ oxidoreductase, EC 1.1.1.100
   9-methyl-3-oxo-decanoyl-ACP + proton + Nicotinamide adenine dinucleotide phosphate - reduced <=> 9-methyl-3-hydroxy-decanoyl-ACP + Nicotinamide adenine dinucleotide phosphate  (cytoplasm)
   Genes: C8D73_RS02395 or C8D73_RS08630 or C8D73_RS00080

17. 9-methyl-3-hydroxy-decanoyl-ACP hydro-lyase, EC 4.2.1.59
   9-methyl-3-hydroxy-decanoyl-ACP => 9-methyl-trans-dec-2-enoyl-ACP + Water  (cytoplasm)

18. 9mtdec2eACP[c][e]:nad[c]P+ oxidoreductase (A-specific, EC 1.3.1.10
   9-methyl-trans-dec-2-enoyl-ACP + proton + Nicotinamide adenine dinucleotide phosphate - reduced => 9-methyl-decanoyl-ACP + Nicotinamide adenine dinucleotide phosphate  (cytoplasm)

19. 9-methyl-decanoyl-ACPmalonyl-[acyl-carrier-protein] C-acyltransferase (decarboxylating), EC 2.3.1.41
   9-methyl-decanoyl-ACP + proton + Malonyl-[acyl-carrier protein] => 11-methyl-3-oxo-dodecanoyl-ACP + acyl carrier protein + Carbon dioxide  (cytoplasm)
   Genes: (C8D73_RS01070 or C8D73_RS02405) and C8D73_RS02380

20. 11-methyl-3-oxo-dodecanoyl-ACPNADP+ oxidoreductase, EC 1.1.1.100
   11-methyl-3-oxo-dodecanoyl-ACP + proton + Nicotinamide adenine dinucleotide phosphate - reduced <=> 11-methyl-3-hydroxy-dodecanoyl-ACP + Nicotinamide adenine dinucleotide phosphate  (cytoplasm)
   Genes: C8D73_RS00080 or C8D73_RS08630 or C8D73_RS02395

21. 11-methyl-3-hydroxy-dodecanoyl-ACP hydro-lyase, EC 4.2.1.59
   11-methyl-3-hydroxy-dodecanoyl-ACP => 11-methyl-trans-dodec-2-enoyl-ACP + Water  (cytoplasm)

22. 11mtddec2eACP[c][e]:nad[c]P+ oxidoreductase (A-specific), EC 1.3.1.10
   11-methyl-trans-dodec-2-enoyl-ACP + proton + Nicotinamide adenine dinucleotide phosphate - reduced => 11-methyl-dodecanoyl-ACP + Nicotinamide adenine dinucleotide phosphate  (cytoplasm)

23. 11-methyl-dodecanoyl-ACPmalonyl-[acyl-carrier-protein] C-acyltransferase (decarboxylating), EC 2.3.1.41
   11-methyl-dodecanoyl-ACP + proton + Malonyl-[acyl-carrier protein] => 13-methyl-3-oxo-tetra-decanoyl-ACP + acyl carrier protein + Carbon dioxide  (cytoplasm)
   Genes: (C8D73_RS02405 or C8D73_RS01070) and C8D73_RS02380

24. 13-methyl-3-oxo-tetra-decanoyl-ACPNADP+ oxidoreductase, EC 1.1.1.100
   13-methyl-3-oxo-tetra-decanoyl-ACP + proton + Nicotinamide adenine dinucleotide phosphate - reduced <=> 13-methyl-3-hydroxy-tetra-decanoyl-ACP + Nicotinamide adenine dinucleotide phosphate  (cytoplasm)
   Genes: C8D73_RS00080 or C8D73_RS08630 or C8D73_RS02395

25. 13-methyl-3-hydroxy-tetra-decanoyl-ACP hydro-lyase, EC 4.2.1.59
   13-methyl-3-hydroxy-tetra-decanoyl-ACP => 13-methyl-trans-tetra-dec-2-enoyl-ACP + Water  (cytoplasm)

26. 13mtmrs2eACP[c][e]:nad[c]P+ oxidoreductase (A-specific), EC 1.3.1.10
   13-methyl-trans-tetra-dec-2-enoyl-ACP + proton + Nicotinamide adenine dinucleotide phosphate - reduced => 13-methyl-tetra-decanoyl-ACP + Nicotinamide adenine dinucleotide phosphate  (cytoplasm)

27. 13-methyl-tetra-decanoyl-ACPmalonyl-[acyl-carrier-protein] C-acyltransferase (decarboxylating), EC 2.3.1.41
   13-methyl-tetra-decanoyl-ACP + proton + Malonyl-[acyl-carrier protein] => 15-methyl-3-oxo-hexa-decanoyl-ACP + acyl carrier protein + Carbon dioxide  (cytoplasm)
   Genes: (C8D73_RS02405 or C8D73_RS01070) and C8D73_RS02380

28. 15-methyl-3-oxo-hexa-decanoyl-ACPNADP+ oxidoreductase, EC 1.1.1.100
   15-methyl-3-oxo-hexa-decanoyl-ACP + proton + Nicotinamide adenine dinucleotide phosphate - reduced <=> 15-methyl-3-hydroxy-hexa-decanoyl-ACP + Nicotinamide adenine dinucleotide phosphate  (cytoplasm)
   Genes: C8D73_RS00080 or C8D73_RS08630 or C8D73_RS02395

29. 15-methyl-3-hydroxy-hexa-decanoyl-ACP hydro-lyase, EC 4.2.1.59
   15-methyl-3-hydroxy-hexa-decanoyl-ACP => 15-methyl-trans-hexa-dec-2-enoyl-ACP + Water  (cytoplasm)

30. 15mtpalm2eACP[c][e]:nad[c]P+ oxidoreductase (A-specific), EC 1.3.1.10
   15-methyl-trans-hexa-dec-2-enoyl-ACP + proton + Nicotinamide adenine dinucleotide phosphate - reduced => 15-methyl-hexa-decanoyl-ACP + Nicotinamide adenine dinucleotide phosphate  (cytoplasm)

31. 4-methyl-3-oxo-hexanoyl-ACPmalonyl-[acyl-carrier-protein] C-acyltransferase (decarboxylating), EC 2.3.1.41
   2-methylbutanoyl-ACP,2-methylbutyryl-ACP + proton + Malonyl-[acyl-carrier protein] => 4-methyl-3-oxo-hexanoyl-ACP + acyl carrier protein + Carbon dioxide  (cytoplasm)
   Genes: C8D73_RS02380 and (C8D73_RS02405 or C8D73_RS01070)

32. 4-methyl-3-oxo-hexanoyl-ACPNADP+ oxidoreductase, EC 1.1.1.100
   4-methyl-3-oxo-hexanoyl-ACP + proton + Nicotinamide adenine dinucleotide phosphate - reduced <=> 4-methyl-3-hydroxy-hexanoyl-ACP + Nicotinamide adenine dinucleotide phosphate  (cytoplasm)
   Genes: C8D73_RS02395 or C8D73_RS00080 or C8D73_RS08630

33. 4-methyl-3-hydroxy-hexanoyl-ACP hydro-lyase, EC 4.2.1.59
   4-methyl-3-hydroxy-hexanoyl-ACP => 4-methyl-trans-hex-2-enoyl-ACP + Water  (cytoplasm)

34. 4mthex2eACP[c][e]:nad[c]P+ oxidoreductase (A-specific), EC 1.3.1.10
   4-methyl-trans-hex-2-enoyl-ACP + proton + Nicotinamide adenine dinucleotide phosphate - reduced => 4-methyl-hexanoyl-ACP + Nicotinamide adenine dinucleotide phosphate  (cytoplasm)

35. 4-methyl-hexanoyl-ACPmalonyl-[acyl-carrier-protein] C-acyltransferase (decarboxylating), EC 2.3.1.41
   4-methyl-hexanoyl-ACP + proton + Malonyl-[acyl-carrier protein] => 6-methyl-3-oxo-octanoyl-ACP + acyl carrier protein + Carbon dioxide  (cytoplasm)
   Genes: (C8D73_RS01070 or C8D73_RS02405) and C8D73_RS02380

36. 6-methyl-3-oxo-octanoyl-ACPNADP+ oxidoreductase, EC 1.1.1.100
   6-methyl-3-oxo-octanoyl-ACP + proton + Nicotinamide adenine dinucleotide phosphate - reduced <=> 6-methyl-3-hydroxy-octanoyl-ACP + Nicotinamide adenine dinucleotide phosphate  (cytoplasm)
   Genes: C8D73_RS02395 or C8D73_RS00080 or C8D73_RS08630

37. 6-methyl-3-hydroxy-octanoyl-ACP hydro-lyase, EC 4.2.1.59
   6-methyl-3-hydroxy-octanoyl-ACP => 6-methyl-trans-oct-2-enoyl-ACP + Water  (cytoplasm)

38. 6-methyl-trans-oct-2-enoyl-ACPNAD+ oxidoreductase (A-specific), EC 1.3.1.9
   6-methyl-trans-oct-2-enoyl-ACP + proton + Nicotinamide adenine dinucleotide - reduced => 6-methyl-octanoyl-ACP + Nicotinamide adenine dinucleotide  (cytoplasm)

39. 6-methyl-octanoyl-ACPmalonyl-[acyl-carrier-protein] C-acyltransferase (decarboxylating), EC 2.3.1.41
   6-methyl-octanoyl-ACP + proton + Malonyl-[acyl-carrier protein] => 8-methyl-3-oxo-decanoyl-ACP + acyl carrier protein + Carbon dioxide  (cytoplasm)
   Genes: (C8D73_RS02405 or C8D73_RS01070) and C8D73_RS02380

40. 8-methyl-3-oxo-decanoyl-ACPNADP+ oxidoreductase, EC 1.1.1.100
   8-methyl-3-oxo-decanoyl-ACP + proton + Nicotinamide adenine dinucleotide phosphate - reduced <=> 8-methyl-3-hydroxy-decanoyl-ACP + Nicotinamide adenine dinucleotide phosphate  (cytoplasm)
   Genes: C8D73_RS02395 or C8D73_RS00080 or C8D73_RS08630

41. 8-methyl-3-hydroxy-decanoyl-ACP hydro-lyase, EC 4.2.1.59
   8-methyl-3-hydroxy-decanoyl-ACP => 8-methyl-trans-dec-2-enoyl-ACP + Water  (cytoplasm)

42. 8-methyl-trans-dec-2-enoyl-ACPNAD+ oxidoreductase (A-specific), EC 1.3.1.9
   8-methyl-trans-dec-2-enoyl-ACP + proton + Nicotinamide adenine dinucleotide - reduced => 8-methyl-decanoyl-ACP + Nicotinamide adenine dinucleotide  (cytoplasm)

43. 8-methyl-decanoyl-ACPmalonyl-[acyl-carrier-protein] C-acyltransferase (decarboxylating), EC 2.3.1.41
   8-methyl-decanoyl-ACP + proton + Malonyl-[acyl-carrier protein] => 10-methyl-3-oxo-dodecanoyl-ACP + acyl carrier protein + Carbon dioxide  (cytoplasm)
   Genes: C8D73_RS02380 and (C8D73_RS02405 or C8D73_RS01070)

44. 10-methyl-3-oxo-dodecanoyl-ACPNADP+ oxidoreductase, EC 1.1.1.100
   10-methyl-3-oxo-dodecanoyl-ACP + proton + Nicotinamide adenine dinucleotide phosphate - reduced <=> 10-methyl-3-hydroxy-dodecanoyl-ACP + Nicotinamide adenine dinucleotide phosphate  (cytoplasm)
   Genes: C8D73_RS00080 or C8D73_RS08630 or C8D73_RS02395

45. 10-methyl-3-hydroxy-dodecanoyl-ACP hydro-lyase, EC 4.2.1.59
   10-methyl-3-hydroxy-dodecanoyl-ACP => 10-methyl-trans-dodec-2-enoyl-ACP + Water  (cytoplasm)

46. 10mtddec2eACP[c][e]:nad[c]P+ oxidoreductase (A-specific), EC 1.3.1.10
   10-methyl-trans-dodec-2-enoyl-ACP + proton + Nicotinamide adenine dinucleotide phosphate - reduced => 10-methyl-dodecanoyl-ACP + Nicotinamide adenine dinucleotide phosphate  (cytoplasm)

47. 10-methyl-dodecanoyl-ACPmalonyl-[acyl-carrier-protein] C-acyltransferase (decarboxylating), EC 2.3.1.41
   10-methyl-dodecanoyl-ACP + proton + Malonyl-[acyl-carrier protein] => 12-methyl-3-oxo-tetra-decanoyl-ACP + acyl carrier protein + Carbon dioxide  (cytoplasm)
   Genes: C8D73_RS02380 and (C8D73_RS01070 or C8D73_RS02405)

48. 12-methyl-3-oxo-tetra-decanoyl-ACPNADP+ oxidoreductase, EC 1.1.1.100
   12-methyl-3-oxo-tetra-decanoyl-ACP + proton + Nicotinamide adenine dinucleotide phosphate - reduced <=> 12-methyl-3-hydroxy-tetra-decanoyl-ACP + Nicotinamide adenine dinucleotide phosphate  (cytoplasm)
   Genes: C8D73_RS08630 or C8D73_RS00080 or C8D73_RS02395

49. 12-methyl-3-hydroxy-tetra-decanoyl-ACP hydro-lyase, EC 4.2.1.59
   12-methyl-3-hydroxy-tetra-decanoyl-ACP => 12-methyl-trans-tetra-dec-2-enoyl-ACP + Water  (cytoplasm)

50. 12mtmrs2eACP[c][e]:nad[c]P+ oxidoreductase (A-specific), EC 1.3.1.10
   12-methyl-trans-tetra-dec-2-enoyl-ACP + proton + Nicotinamide adenine dinucleotide phosphate - reduced => 12-methyl-tetra-decanoyl-ACP + Nicotinamide adenine dinucleotide phosphate  (cytoplasm)

51. 12-methyl-tetra-decanoyl-ACPmalonyl-[acyl-carrier-protein] C-acyltransferase (decarboxylating), EC 2.3.1.41
   12-methyl-tetra-decanoyl-ACP + proton + Malonyl-[acyl-carrier protein] => 14-methyl-3-oxo-hexa-decanoyl-ACP + acyl carrier protein + Carbon dioxide  (cytoplasm)
   Genes: (C8D73_RS02405 or C8D73_RS01070) and C8D73_RS02380

52. 14-methyl-3-oxo-hexa-decanoyl-ACPNADP+ oxidoreductase, EC 1.1.1.100
   14-methyl-3-oxo-hexa-decanoyl-ACP + proton + Nicotinamide adenine dinucleotide phosphate - reduced <=> 14-methyl-3-hydroxy-hexa-decanoyl-ACP + Nicotinamide adenine dinucleotide phosphate  (cytoplasm)
   Genes: C8D73_RS08630 or C8D73_RS00080 or C8D73_RS02395

53. 14-methyl-3-hydroxy-hexa-decanoyl-ACP hydro-lyase, EC 4.2.1.59
   14-methyl-3-hydroxy-hexa-decanoyl-ACP => 14-methyl-trans-hexa-dec-2-enoyl-ACP + Water  (cytoplasm)

54. 14mtpalm2eACP[c][e]:nad[c]P+ oxidoreductase (A-specific), EC 1.3.1.10
   14-methyl-trans-hexa-dec-2-enoyl-ACP + proton + Nicotinamide adenine dinucleotide phosphate - reduced => 14-methyl-hexa-decanoyl-ACP + Nicotinamide adenine dinucleotide phosphate  (cytoplasm)

55. 4-methyl-pentanoyl-ACPmalonyl-[acyl-carrier-protein] C-acyltransferase (decarboxylating), EC 2.3.1.41
   4-methyl-pentanoyl-ACP + proton + Malonyl-[acyl-carrier protein] => 6-methyl-3-oxo-heptanoyl-ACP + acyl carrier protein + Carbon dioxide  (cytoplasm)
   Genes: C8D73_RS02380 and (C8D73_RS01070 or C8D73_RS02405)

56. 6-methyl-3-oxo-heptanoyl-ACPNADP+ oxidoreductase, EC 1.1.1.100
   6-methyl-3-oxo-heptanoyl-ACP + proton + Nicotinamide adenine dinucleotide phosphate - reduced <=> 6-methyl-3-hydroxy-heptanoyl-ACP + Nicotinamide adenine dinucleotide phosphate  (cytoplasm)
   Genes: C8D73_RS02395 or C8D73_RS08630 or C8D73_RS00080

57. 6-methyl-heptanoyl-ACPmalonyl-[acyl-carrier-protein] C-acyltransferase (decarboxylating), EC 2.3.1.41
   6-methyl-heptanoyl-ACP + proton + Malonyl-[acyl-carrier protein] => 8-methyl-3-oxo-nonanoyl-ACP + acyl carrier protein + Carbon dioxide  (cytoplasm)
   Genes: (C8D73_RS02405 or C8D73_RS01070) and C8D73_RS02380

58. 8-methyl-3-oxo-nonanoyl-ACPNADP+ oxidoreductase, EC 1.1.1.100
   8-methyl-3-oxo-nonanoyl-ACP + proton + Nicotinamide adenine dinucleotide phosphate - reduced <=> 8-methyl-3-hydroxy-nonanoyl-ACP + Nicotinamide adenine dinucleotide phosphate  (cytoplasm)
   Genes: C8D73_RS00080 or C8D73_RS08630 or C8D73_RS02395

59. 8-methyl-nonanoyl-ACPmalonyl-[acyl-carrier-protein] C-acyltransferase (decarboxylating), EC 2.3.1.41
   8-methyl-nonanoyl-ACP + proton + Malonyl-[acyl-carrier protein] => 10-methyl-3-oxo-undecanoyl-ACP + acyl carrier protein + Carbon dioxide  (cytoplasm)
   Genes: (C8D73_RS02405 or C8D73_RS01070) and C8D73_RS02380

60. 10-methyl-3-oxo-undecanoyl-ACPNADP+ oxidoreductase, EC 1.1.1.100
   10-methyl-3-oxo-undecanoyl-ACP + proton + Nicotinamide adenine dinucleotide phosphate - reduced <=> 10-methyl-3-hydroxy-undecanoyl-ACP + Nicotinamide adenine dinucleotide phosphate  (cytoplasm)
   Genes: C8D73_RS02395 or C8D73_RS08630 or C8D73_RS00080

61. 3-hydroxyacyl-CoA dehydratase (3-hydroxybutanoyl-CoA), EC 4.2.1.17
   (S)-3-hydroxybutanoyl-CoA(4-) <=> crotonoyl-CoA(4-) + Water  (cytoplasm)
   Genes: C8D73_RS00605

62. 3-hydroxyacyl-CoA dehydratase (3-hydroxyisobutyryl-CoA), EC 4.2.1.17
   2-Methylprop-2-enoyl-CoA + Water => (S)-3-Hydroxyisobutyryl-CoA  (cytoplasm)
   Genes: C8D73_RS00605

63. 3-hydroxyacyl-CoA dehydratase (3-hydroxyoctanoyl-CoA), EC 4.2.1.17
   (S)-3-Hydroxyoctanoyl-CoA <=> Water + trans-Oct-2-enoyl-CoA  (cytoplasm)
   Genes: C8D73_RS00605

64. 3-hydroxyacyl-CoA dehydratase (3-hydroxydecanoyl-CoA), EC 4.2.1.17
   (S)-3-Hydroxydecanoyl-CoA <=> trans-Dec-2-enoyl-CoA + Water  (cytoplasm)
   Genes: C8D73_RS00605

65. 3-hydroxyacyl-CoA dehydratase (3-hydroxydodecanoyl-CoA), EC 4.2.1.17
   (S)-3-Hydroxydodecanoyl-CoA <=> trans-Dodec-2-enoyl-CoA + Water  (cytoplasm)
   Genes: C8D73_RS00605

66. 3-hydroxyacyl-CoA dehydratase (3-hydroxytetradecanoyl-CoA), EC 4.2.1.17
   (S)-3-Hydroxytetradecanoyl-CoA <=> Water + trans-Tetradec-2-enoyl-CoA  (cytoplasm)
   Genes: C8D73_RS00605

67. 3-hydroxyacyl-CoA dehydratase (3-hydroxyhexadecanoyl-CoA), EC 4.2.1.17
   (S)-3-Hydroxyhexadecanoyl-CoA <=> Water + trans-Hexadec-2-enoyl-CoA  (cytoplasm)
   Genes: C8D73_RS00605

68. 2-Methylprop-2-enoyl-CoA (2-Methylbut-2-enoyl-CoA), EC 4.2.1.17
   2-methylcrotonoyl-CoA(4-) + Water <=> (2S,3S)-3-hydroxy-2-methylbutanoyl-CoA(4-)  (cytoplasm)
   Genes: C8D73_RS00605

69. Fatty-Acid- Coenzyme A Ligase (Tetradecanoate), EC 6.2.1.3
   ATP + Coenzyme A + tetradecanoate (n-C14:0) => AMP + Diphosphate + Tetradecanoyl-CoA (n-C14:0CoA)  (cytoplasm)
   Genes: C8D73_RS01035 or C8D73_RS04580

70. C160 Fatty Acid Activation, EC 6.2.1.3
   ATP + Coenzyme A + Hexadecanoate (n-C16:0) => AMP + Palmitoyl-CoA (n-C16:0CoA) + Diphosphate  (cytoplasm)
   Genes: C8D73_RS04580 or C8D73_RS01035

71. Fatty-Acid- Coenzyme A Ligase (Hexadecenoate)
   ATP + Coenzyme A + Hexadecenoate (n-C16:1) <=> AMP + Hexadecenoyl-CoA (n-C16:1CoA) + Diphosphate  (cytoplasm)
   Genes: C8D73_RS04580 or C8D73_RS01035

72. C180 Fatty Acid Activation, EC 6.2.1.3
   ATP + Coenzyme A + octadecanoate (n-C18:0) => AMP + Diphosphate + Stearoyl-CoA (n-C18:0CoA)  (cytoplasm)
   Genes: C8D73_RS04580 or C8D73_RS01035

73. C181 Fatty Acid Activation, EC 6.2.1.3
   ATP + Coenzyme A + octadecenoate (n-C18:1) => AMP + Octadecenoyl-CoA (n-C18:1CoA) + Diphosphate  (cytoplasm)
   Genes: C8D73_RS04580 or C8D73_RS01035

74. fatty-acid--CoA ligase (ANTEISO15), EC 6.2.1.3
   ATP + Coenzyme A + Fatty acid (Anteiso-C15:0) <=> fa4coa,Anteiso-C15:0 CoA Anteisopentadecanoyl-CoA + AMP + Diphosphate  (cytoplasm)
   Genes: C8D73_RS01035 or C8D73_RS04580

75. fatty-acid--CoA ligase (ANTEISO17), EC 6.2.1.3
   ATP + Coenzyme A + Fatty acid (Anteiso-C17:0) <=> fa12coa,Anteiso-C17:0 CoA Anteisoheptadecanoyl-CoA + AMP + Diphosphate  (cytoplasm)
   Genes: C8D73_RS01035 or C8D73_RS04580

76. fatty-acid--CoA ligase (ISO14), EC 6.2.1.3
   ATP + Coenzyme A + Fatty acid (Iso-C14:0) <=> AMP + fa1coa,Iso-C14:0 CoA Isotetradecanoyl-CoA + Diphosphate  (cytoplasm)
   Genes: C8D73_RS04580 or C8D73_RS01035

77. fatty-acid--CoA ligase (ISO15), EC 6.2.1.3
   ATP + Coenzyme A + Fatty acid (Iso-C15:0) <=> AMP + fa3coa,Iso-C15:0 CoA Isopentadecanoyl-CoA + Diphosphate  (cytoplasm)
   Genes: C8D73_RS04580 or C8D73_RS01035

78. fatty-acid--CoA ligase (ISO16), EC 6.2.1.3
   ATP + Coenzyme A + Fatty acid (iso-C16:0) <=> AMP + fa6coa,Iso-C16:0 CoA Isohexadecanoyl-CoA + Diphosphate  (cytoplasm)
   Genes: C8D73_RS04580 or C8D73_RS01035

79. fatty-acid--CoA ligase (ISO17), EC 6.2.1.3
   ATP + Coenzyme A + Fatty acid (Iso-C17:0) <=> AMP + fa11coa, Iso-C17:0 CoA Isoheptadecanoyl-CoA + Diphosphate  (cytoplasm)
   Genes: C8D73_RS01035 or C8D73_RS04580

80. beta-ketoacyl-ACP synthase, EC 2.3.1.41
   Acetyl-ACP + proton + Malonyl-[acyl-carrier protein] => acyl carrier protein + Acetoacetyl-ACP + Carbon dioxide  (cytoplasm)
   Genes: (C8D73_RS01070 or C8D73_RS02405) and C8D73_RS02380

81. 3-oxoacyl-[acyl-carrier-protein] reductase (n-C4:0), EC 1.1.1.100
   Acetoacetyl-ACP + proton + Nicotinamide adenine dinucleotide phosphate - reduced <=> (3R)-3-Hydroxyacyl-[acyl-carrier protein] + Nicotinamide adenine dinucleotide phosphate  (cytoplasm)
   Genes: C8D73_RS08630 or C8D73_RS00080 or C8D73_RS02395

82. 3-hydroxyacyl-[acyl-carrier-protein] dehydratase (n-C4:0), EC 4.2.1.59
   (3R)-3-Hydroxyacyl-[acyl-carrier protein] => But-2-enoyl-[acyl-carrier protein] + Water  (cytoplasm)

83. enoyl-[acyl-carrier-protein] reductase (NADH) (n-C4:0), EC 1.3.1.9
   But-2-enoyl-[acyl-carrier protein] + proton + Nicotinamide adenine dinucleotide - reduced => Butyryl-ACP (n-C4:0ACP) + Nicotinamide adenine dinucleotide  (cytoplasm)

84. 3-oxoacyl-[acyl-carrier-protein] synthase (n-C6:0), EC 2.3.1.41
   Butyryl-ACP (n-C4:0ACP) + proton + Malonyl-[acyl-carrier protein] => 3-Oxohexanoyl-[acyl-carrier protein] + acyl carrier protein + Carbon dioxide  (cytoplasm)
   Genes: (C8D73_RS01070 or C8D73_RS02405) and C8D73_RS02380

85. 3-oxoacyl-[acyl-carrier-protein] reductase (n-C6:0), EC 1.1.1.100
   3-Oxohexanoyl-[acyl-carrier protein] + proton + Nicotinamide adenine dinucleotide phosphate - reduced <=> (R)-3-Hydroxyhexanoyl-[acyl-carrier protein] + Nicotinamide adenine dinucleotide phosphate  (cytoplasm)
   Genes: C8D73_RS00080 or C8D73_RS08630 or C8D73_RS02395

86. 3-hydroxyacyl-[acyl-carrier-protein] dehydratase (n-C6:0), EC 4.2.1.59
   (R)-3-Hydroxyhexanoyl-[acyl-carrier protein] => Water + trans-Hex-2-enoyl-[acyl-carrier protein]  (cytoplasm)

87. enoyl-[acyl-carrier-protein] reductase (NADH) (n-C6:0), EC 1.3.1.9
   proton + Nicotinamide adenine dinucleotide - reduced + trans-Hex-2-enoyl-[acyl-carrier protein] => Hexanoyl-ACP (n-C6:0ACP) + Nicotinamide adenine dinucleotide  (cytoplasm)

88. 3-oxoacyl-[acyl-carrier-protein] synthase (n-C8:0), EC 2.3.1.41
   proton + Hexanoyl-ACP (n-C6:0ACP) + Malonyl-[acyl-carrier protein] => 3-Oxooctanoyl-[acyl-carrier protein] + acyl carrier protein + Carbon dioxide  (cytoplasm)
   Genes: (C8D73_RS02405 or C8D73_RS01070) and C8D73_RS02380

89. 3-oxoacyl-[acyl-carrier-protein] reductase (n-C8:0), EC 1.1.1.100
   3-Oxooctanoyl-[acyl-carrier protein] + proton + Nicotinamide adenine dinucleotide phosphate - reduced <=> (R)-3-Hydroxyoctanoyl-[acyl-carrier protein] + Nicotinamide adenine dinucleotide phosphate  (cytoplasm)
   Genes: C8D73_RS02395 or C8D73_RS00080 or C8D73_RS08630

90. 3-hydroxyacyl-[acyl-carrier-protein] dehydratase (n-C8:0), EC 4.2.1.59
   (R)-3-Hydroxyoctanoyl-[acyl-carrier protein] => Water + trans-Oct-2-enoyl-[acyl-carrier protein]  (cytoplasm)

91. enoyl-[acyl-carrier-protein] reductase (NADH) (n-C8:0), EC 1.3.1.9
   proton + Nicotinamide adenine dinucleotide - reduced + trans-Oct-2-enoyl-[acyl-carrier protein] => Nicotinamide adenine dinucleotide + Octanoyl-ACP (n-C8:0ACP)  (cytoplasm)

92. 3-oxoacyl-[acyl-carrier-protein] synthase (n-C10:0), EC 2.3.1.41
   proton + Malonyl-[acyl-carrier protein] + Octanoyl-ACP (n-C8:0ACP) => 3-Oxodecanoyl-[acyl-carrier protein] + acyl carrier protein + Carbon dioxide  (cytoplasm)
   Genes: (C8D73_RS02405 or C8D73_RS01070) and C8D73_RS02380

93. 3-oxoacyl-[acyl-carrier-protein] reductase (n-C10:0), EC 1.1.1.100
   3-Oxodecanoyl-[acyl-carrier protein] + proton + Nicotinamide adenine dinucleotide phosphate - reduced <=> (R)-3-Hydroxydecanoyl-[acyl-carrier protein] + Nicotinamide adenine dinucleotide phosphate  (cytoplasm)
   Genes: C8D73_RS00080 or C8D73_RS08630 or C8D73_RS02395

94. 3-hydroxyacyl-[acyl-carrier-protein] dehydratase (n-C10:0), EC 4.2.1.59
   (R)-3-Hydroxydecanoyl-[acyl-carrier protein] => Water + trans-Dec-2-enoyl-[acyl-carrier protein]  (cytoplasm)

95. enoyl-[acyl-carrier-protein] reductase (NADH) (n-C10:0), EC 1.3.1.9
   proton + Nicotinamide adenine dinucleotide - reduced + trans-Dec-2-enoyl-[acyl-carrier protein] => Decanoyl-ACP (n-C10:0ACP) + Nicotinamide adenine dinucleotide  (cytoplasm)

96. 3-oxoacyl-[acyl-carrier-protein] synthase (n-C12:0), EC 2.3.1.41
   Decanoyl-ACP (n-C10:0ACP) + proton + Malonyl-[acyl-carrier protein] => 3-Oxododecanoyl-[acyl-carrier protein] + acyl carrier protein + Carbon dioxide  (cytoplasm)
   Genes: C8D73_RS02380 and (C8D73_RS01070 or C8D73_RS02405)

97. 3-oxoacyl-[acyl-carrier-protein] reductase (n-C12:0), EC 1.1.1.100
   3-Oxododecanoyl-[acyl-carrier protein] + proton + Nicotinamide adenine dinucleotide phosphate - reduced <=> (R)-3-Hydroxydodecanoyl-[acyl-carrier protein] + Nicotinamide adenine dinucleotide phosphate  (cytoplasm)
   Genes: C8D73_RS02395 or C8D73_RS08630 or C8D73_RS00080

98. 3-hydroxyacyl-[acyl-carrier-protein] dehydratase (n-C12:0), EC 4.2.1.59
   (R)-3-Hydroxydodecanoyl-[acyl-carrier protein] => Water + trans-Dodec-2-enoyl-[acyl-carrier protein]  (cytoplasm)

99. enoyl-[acyl-carrier-protein] reductase (NADH) (n-C12:0), EC 1.3.1.9
   proton + Nicotinamide adenine dinucleotide - reduced + trans-Dodec-2-enoyl-[acyl-carrier protein] => Dodecanoyl-ACP (n-C12:0ACP) + Nicotinamide adenine dinucleotide  (cytoplasm)

100. 3-oxoacyl-[acyl-carrier-protein] synthase (n-C14:0), EC 2.3.1.41
   Dodecanoyl-ACP (n-C12:0ACP) + proton + Malonyl-[acyl-carrier protein] => 3-Oxotetradecanoyl-[acyl-carrier protein] + acyl carrier protein + Carbon dioxide  (cytoplasm)
   Genes: (C8D73_RS02405 or C8D73_RS01070) and C8D73_RS02380

101. 3-oxoacyl-[acyl-carrier-protein] reductase (n-C14:0), EC 1.1.1.100
   3-Oxotetradecanoyl-[acyl-carrier protein] + proton + Nicotinamide adenine dinucleotide phosphate - reduced <=> (R)-3-Hydroxytetradecanoyl-[acyl-carrier protein] + Nicotinamide adenine dinucleotide phosphate  (cytoplasm)
   Genes: C8D73_RS00080 or C8D73_RS08630 or C8D73_RS02395

102. 3-hydroxyacyl-[acyl-carrier-protein] dehydratase (n-C14:0), EC 4.2.1.59
   (R)-3-Hydroxytetradecanoyl-[acyl-carrier protein] => Water + trans-Tetradec-2-enoyl-[acyl-carrier protein]  (cytoplasm)

103. enoyl-[acyl-carrier-protein] reductase (NADH) (n-C14:0), EC 1.3.1.9
   proton + Nicotinamide adenine dinucleotide - reduced + trans-Tetradec-2-enoyl-[acyl-carrier protein] => Myristoyl-ACP (n-C14:0ACP) + Nicotinamide adenine dinucleotide  (cytoplasm)

104. 3-oxoacyl-[acyl-carrier-protein] synthase (n-C16:0), EC 2.3.1.41
   proton + Malonyl-[acyl-carrier protein] + Myristoyl-ACP (n-C14:0ACP) => 3-Oxohexadecanoyl-[acyl-carrier protein] + acyl carrier protein + Carbon dioxide  (cytoplasm)
   Genes: C8D73_RS02380 and (C8D73_RS01070 or C8D73_RS02405)

105. 3-oxoacyl-[acyl-carrier-protein] reductase (n-C16:0), EC 1.1.1.100
   3-Oxohexadecanoyl-[acyl-carrier protein] + proton + Nicotinamide adenine dinucleotide phosphate - reduced <=> R-3-hydroxypalmitoyl-[acyl-carrier protein] + Nicotinamide adenine dinucleotide phosphate  (cytoplasm)
   Genes: C8D73_RS02395 or C8D73_RS00080 or C8D73_RS08630

106. 3-hydroxyacyl-[acyl-carrier-protein] dehydratase (n-C16:0), EC 4.2.1.59
   R-3-hydroxypalmitoyl-[acyl-carrier protein] => Water + trans-Hexadec-2-enoyl-[acyl-carrier protein]  (cytoplasm)

107. enoyl-[acyl-carrier-protein] reductase (NADH) (n-C16:0), EC 1.3.1.9
   proton + Nicotinamide adenine dinucleotide - reduced + trans-Hexadec-2-enoyl-[acyl-carrier protein] => Nicotinamide adenine dinucleotide + Palmitoyl-ACP (n-C16:0ACP)  (cytoplasm)

108. 3-oxoacyl-[acyl-carrier-protein] synthase (n-C18:0), EC 2.3.1.41
   proton + Malonyl-[acyl-carrier protein] + Palmitoyl-ACP (n-C16:0ACP) => 3-Oxooctadecanoyl-[acyl-carrier protein] + acyl carrier protein + Carbon dioxide  (cytoplasm)
   Genes: (C8D73_RS01070 or C8D73_RS02405) and C8D73_RS02380

109. 3-oxoacyl-[acyl-carrier-protein] reductase (n-C18:0), EC 1.1.1.100
   3-Oxooctadecanoyl-[acyl-carrier protein] + proton + Nicotinamide adenine dinucleotide phosphate - reduced <=> (R)-3-Hydroxyoctadecanoyl-[acyl-carrier protein] + Nicotinamide adenine dinucleotide phosphate  (cytoplasm)
   Genes: C8D73_RS02395 or C8D73_RS08630 or C8D73_RS00080

110. 3-hydroxyacyl-[acyl-carrier-protein] dehydratase (n-C18:0), EC 4.2.1.59
   (R)-3-Hydroxyoctadecanoyl-[acyl-carrier protein] => Water + trans-octadec-2-enoyl-[acyl-carrier protein]  (cytoplasm)

111. enoyl-[acyl-carrier-protein] reductase (NADH) (n-C18:0), EC 1.3.1.9
   proton + Nicotinamide adenine dinucleotide - reduced + trans-octadec-2-enoyl-[acyl-carrier protein] => Nicotinamide adenine dinucleotide + Octadecanoyl-ACP (n-C18:0ACP)  (cytoplasm)

Genes: C8D73_RS00080, C8D73_RS08630, C8D73_RS02395, C8D73_RS02405, C8D73_RS01070, C8D73_RS02380, C8D73_RS00605, C8D73_RS01035, C8D73_RS04580